Biotin metabolism - Bacteroides thetaiotaomicron VPI-5482
KEGG pathway bth00780
Organism: Bacteroides thetaiotaomicron VPI-5482 (Prokaryotes > Bacteria > Bacteroidota > Bacteroides)
Derived from the reference map by orthology, which does not show that the pathway is active here.
Class: Metabolism > Metabolism of cofactors and vitamins

Biotin (vitamin H or vitamin B7) is the essential cofactor of biotin-dependent carboxylases, such as pyruvate carboxylase and acetyl-CoA carboxylase. Mammals cannot synthesize biotin, while in bacteria, fungi, and plants it is synthesized from pimelate thioester through different pathways. In E. coli and many organisms, pimelate thioester is derived from malonyl-ACP. The pathway starts with the methylation to malonyl-ACP methyl ester, followed by the fatty acid chain elongation cycle to form pimeloyl-ACP methyl ester, which is then demethylated to form pimeloyl-ACP. Pimeloyl-ACP is converted to biotin through the final four steps in the biotin bicyclic ring assembly, which are conserved among biotin-producing organisms. In B. subtilis, biotin is derived from pimeloyl-ACP formed by oxidative cleavage of long-chain acyl-ACPs. Some bacteria synthesize biotin from pimeloyl-CoA derived from pimelate. Biotin is covalently attached to biotin-dependent carboxylase by biotin protein ligase, also known as holocarboxylase synthase in mammals, to form an active holocarboxylase. After degradation of the biotinylated carboxylase into biocytin, it is further degraded by biotinidase to release free biotin, which is recycled in holocarboxylase synthesis. Biotin is catabolized by beta-oxidation of the valeric acid side chain or oxidation of sulfur in the heterocyclic ring.

Biotin biosynthesis, pimeloyl-ACP/CoA => biotin (module M00123, complete in this genome):
1. Pimeloyl-[acyl-carrier protein] => 8-Amino-7-oxononanoate. Pimeloyl-[acyl-carrier protein] + L-Alanine <=> 8-Amino-7-oxononanoate + Acyl-carrier protein + CO2 (R10124, EC 2.3.1.47). Catalysed by 8-amino-7-oxononanoate synthase: BT_1443.
2. New starting compound: Pimeloyl-CoA => 8-Amino-7-oxononanoate. Pimeloyl-CoA + L-Alanine <=> 8-Amino-7-oxononanoate + CoA + CO2 (R03210, EC 2.3.1.47). Catalysed by 8-amino-7-oxononanoate synthase: BT_1443.
3. 8-Amino-7-oxononanoate => 7,8-Diaminononanoate. S-Adenosyl-L-methionine + 8-Amino-7-oxononanoate <=> S-Adenosyl-4-methylthio-2-oxobutanoate + 7,8-Diaminononanoate (R03231, EC 2.6.1.62). Catalysed by adenosylmethionine---8-amino-7-oxononanoate aminotransferase: BT_1442.
4. 7,8-Diaminononanoate => Dethiobiotin. ATP + 7,8-Diaminononanoate + CO2 <=> ADP + Orthophosphate + Dethiobiotin (R03182, EC 6.3.3.3). Catalysed by dethiobiotin synthetase: BT_1446.
5. Dethiobiotin => Biotin. Dethiobiotin + Sulfur donor + 2 S-Adenosyl-L-methionine + 2 e- + 2 H+ <=> Biotin + 2 L-Methionine + 2 5'-Deoxyadenosine (R01078, EC 2.8.1.6). Catalysed by biotin synthase: BT_1835.

Pimeloyl-ACP biosynthesis, BioC-BioH pathway, malonyl-ACP => pimeloyl-ACP (module M00572, partly present):
1. Malonyl-[acyl-carrier protein] => Malonyl-[acp] methyl ester. S-Adenosyl-L-methionine + Malonyl-[acyl-carrier protein] <=> S-Adenosyl-L-homocysteine + Malonyl-[acp] methyl ester (R09543, EC 2.1.1.197). Catalysed by malonyl-CoA O-methyltransferase: BT_1445.
2. Malonyl-[acp] methyl ester => 3-Ketoglutaryl-[acp] methyl ester. Malonyl-[acp] methyl ester + Malonyl-[acyl-carrier protein] <=> 3-Ketoglutaryl-[acp] methyl ester + CO2 + Acyl-carrier protein (R10115, EC 2.3.1.179). Catalysed by 3-oxoacyl-[acyl-carrier-protein] synthase II: BT_3358.
3. 3-Ketoglutaryl-[acp] methyl ester => 3-Hydroxyglutaryl-[acp] methyl ester. 3-Ketoglutaryl-[acp] methyl ester + NADPH + H+ <=> 3-Hydroxyglutaryl-[acp] methyl ester + NADP+ (R10116, EC 1.1.1.100). Catalysed by 3-oxoacyl-[acyl-carrier protein] reductase: BT_3771.
4. 3-Hydroxyglutaryl-[acp] methyl ester => Enoylglutaryl-[acp] methyl ester. Reaction R10117. No gene is listed for this step.
5. Enoylglutaryl-[acp] methyl ester => Glutaryl-[acp] methyl ester. Enoylglutaryl-[acp] methyl ester + NADPH + H+ <=> Glutaryl-[acp] methyl ester + NADP+ (R10118, EC 1.3.1.10). Catalysed by enoyl-[acyl-carrier protein] reductase I: BT_4188.
6. Glutaryl-[acp] methyl ester => 3-Ketopimeloyl-[acp] methyl ester. Glutaryl-[acp] methyl ester + Malonyl-[acyl-carrier protein] <=> 3-Ketopimeloyl-[acp] methyl ester + CO2 + Acyl-carrier protein (R10119, EC 2.3.1.179). Catalysed by 3-oxoacyl-[acyl-carrier-protein] synthase II: BT_3358.
7. 3-Ketopimeloyl-[acp] methyl ester => 3-Hydroxypimeloyl-[acp] methyl ester. 3-Ketopimeloyl-[acp] methyl ester + NADPH + H+ <=> 3-Hydroxypimeloyl-[acp] methyl ester + NADP+ (R10120, EC 1.1.1.100). Catalysed by 3-oxoacyl-[acyl-carrier protein] reductase: BT_3771.
8. 3-Hydroxypimeloyl-[acp] methyl ester => Enoylpimeloyl-[acp] methyl ester. Reaction R10121. No gene is listed for this step.
9. Enoylpimeloyl-[acp] methyl ester => Pimeloyl-[acyl-carrier protein] methyl ester. Enoylpimeloyl-[acp] methyl ester + NADPH + H+ <=> Pimeloyl-[acyl-carrier protein] methyl ester + NADP+ (R10122, EC 1.3.1.10). Catalysed by enoyl-[acyl-carrier protein] reductase I: BT_4188.
10. Pimeloyl-[acyl-carrier protein] methyl ester => Pimeloyl-[acyl-carrier protein]. Pimeloyl-[acyl-carrier protein] methyl ester + H2O <=> Pimeloyl-[acyl-carrier protein] + Methanol (R09725, EC 3.1.1.85). Catalysed by pimeloyl-[acyl-carrier protein] methyl ester esterase: BT_1444.

Further reactions:
  8-Amino-7-(carboxyamino)nonanoate => Dethiobiotin. 8-Amino-7-(carboxyamino)nonanoate + ATP <=> Dethiobiotin + ADP + Orthophosphate (R12934, EC 6.3.3.3). Catalysed by dethiobiotin synthetase: BT_1446.
  Biotin => Biotinyl-5'-AMP. ATP + Biotin <=> Diphosphate + Biotinyl-5'-AMP (R01074, EC 6.3.4.15). Catalysed by BirA family transcriptional regulator, biotin operon repressor / biotin---[acetyl-CoA-carboxylase] ligase: BT_2238.
  Biotinyl-5'-AMP => Holo-[carboxylase]. Biotinyl-5'-AMP + Apo-[carboxylase] <=> AMP + Holo-[carboxylase] (R05145, EC 6.3.4.15). Catalysed by BirA family transcriptional regulator, biotin operon repressor / biotin---[acetyl-CoA-carboxylase] ligase: BT_2238.

Other genes on the map:
  BT_0870: 8-amino-7-oxononanoate synthase [K00654; EC 2.3.1.50]

Modules complete in this genome:
  Biotin biosynthesis, pimeloyl-ACP/CoA => biotin (M00123)
